Organism: Chinchilla lanigera
Source: Rat Genome Database Pathway Ontology annotations
Evidence codes: ISO sequence orthology

Genes annotated directly: ISO from SMPDB (29):
Grin1, Grin2a, Pomc, Oprm1, Kcnd2, Chrna4, Pcsk2, Cacna2d2, Slc6a4, Atp1b3, Scn1b, Atp1b4, Atp1b1, Kcnip2, Slc6a2, Htr1a, Atp1b2, Cacnb1, Atp1a1, Fxyd2, Slc6a3, Chrnb2, Drd1, Scn10a, Grin3a,
Atp1a2, Adra1a, Atp1a3, Cacna1a

Pathway: ethylmorphine pharmacodynamics pathway
The pathway of ethylmorphine-target interaction and of the biochemical or physiological responses to drug. Genetic variations can cause differences in the response of the organism to the drug.
Identifier: PW:0002527
Parent terms: is a ethylmorphine drug pathway
